AGORA2 Propionibacterium propionicum F0230a: CoA synthesis
Organism: Propionibacterium propionicum F0230a
10 reactions and 10 genes.
Reactions are grouped by the subsystem they have in other AGORA2 strains.

1. 2 dehydropantoate formaldehyde lyase 3 methyl 2 oxobutanoate forming (2DHPL)
   2-Dehydropantoate <=> 3-methyl-2-oxobutanoate + formaldehyde  (cytoplasm)
   Genes: g.27741.CDS.2788

2. acyl-carrier protein synthase (ACPS1), EC 2.7.8.7
   apoprotein + CoA => acyl carrier protein + H+ + adenosine 3,5-bismonophosphate(4-)  (cytoplasm)
   Genes: g.27741.CDS.2442 or g.27741.CDS.87

3. 2 dehydropantoate 2 reductase (DPRr), EC 1.1.1.169
   2-Dehydropantoate + H+ + NADPH <=> NADP+ + (R)-Pantoate  (cytoplasm)
   Genes: g.27741.CDS.1663

4. Pantothenate Kinase (PNTK), EC 2.7.1.33
   ATP + (R)-Pantothenate => D-4-Phosphopantothenate + ADP + H+  (cytoplasm)
   Genes: 767029.3.2117_7.peg

5. Phosphopantothenate-Cysteine Ligase (PPNCL3), EC 6.3.2.-, 6.3.2.5
   D-4-Phosphopantothenate + ATP + L-cysteine => N-((R)-4-Phosphopantothenoyl)-L-cysteine + AMP + H+ + Diphosphate  (cytoplasm)
   Genes: 767029.3.peg.2381

6. Phosphopantothenoylcysteine Decarboxylase (PPCDC), EC 4.1.1.36
   N-((R)-4-Phosphopantothenoyl)-L-cysteine + H+ => CO2 + Pantetheine 4-phosphate  (cytoplasm)
   Genes: 767029.3.2381.peg

7. Phosphopantetheine Adenylyltransferase (Ec 2.7.7.3) (PTPAT)
   ATP + H+ + Pantetheine 4-phosphate => Dephospho-CoA + Diphosphate  (cytoplasm)
   Genes: 767029.3.1256_15.peg or 767029.3.1489_16.peg

8. Dephospho Coenzyme A Kinase (DPCOAK), EC 2.7.1.24
   ATP + Dephospho-CoA => ADP + CoA + H+  (cytoplasm)
   Genes: 767029.3.1847_12.peg

9. ATP:Pantothenate 4-Phosphotransferase (r0578), EC 2.7.1.33
   ATP + pantetheine <=> ADP + H+ + Pantetheine 4-phosphate  (cytoplasm)
   Genes: 767029.3.2117_7.peg

10. (R)-4-Phosphopantothenate:L-Cysteine Ligase Ec:6.3.2.5 (r0671)
   D-4-Phosphopantothenate + CTP + L-cysteine => N-((R)-4-Phosphopantothenoyl)-L-cysteine + CMP + H+ + Diphosphate  (cytoplasm)
   Genes: 767029.3.2381.peg